Acetoin degradation in Pseudonocardia bannensis

Class: Ketone degradation. Proteins placed by automatic annotation (unreviewed entries).

Other members. Genes: HF519_01695 (A0A848DCL3)
